Type IVB secretion/DNA transfer system in Acidaminococcus intestini RyC-MR95

Genome GCF_000230275.1 (Negativicutes); 1 of 7 orthologous groups present.

- DotG, Type IVB secretion/DNA transfer system protein DotG/IcmE, contains pentapeptide repeats (COG1357): ACIN_RS09750 (WP_009014587.1, 250 aa)
Not found in this genome: DotC (COG6034), DotD (COG6035), DotE (COG6036), DotF (COG6037), DotH (COG6038), DotN (COG6039)
